Propanoate degradation in Paraburkholderia lycopersici

Class: Organic acid metabolism. Proteins placed by automatic annotation (unreviewed entries).

Member: aconitate hydratase (EC 4.2.1.3); 2-methylcitrate dehydratase (EC 4.2.1.79). Genes: SAMN05421548_13645 (A0A1G7AZK2)
  citrate = D-threo-isocitrate [RHEA:10336]
  (2S,3S)-2-methylcitrate = 2-methyl-cis-aconitate + H2O [RHEA:17725]
Member: aconitate hydratase (EC 4.2.1.3); 2-methylisocitrate dehydratase (EC 4.2.1.99). Genes: SAMN05421548_110192 (A0A1G6PLU8)
  citrate = D-threo-isocitrate [RHEA:10336]
  (2S,3R)-3-hydroxybutane-1,2,3-tricarboxylate = 2-methyl-cis-aconitate + H2O [RHEA:17941]
Member: methylisocitrate lyase (EC 4.1.3.30). Genes: prpB (SAMN05421548_12526, A0A1G6XI09)
  (2S,3R)-3-hydroxybutane-1,2,3-tricarboxylate = pyruvate + succinate [RHEA:16809]
